A KEGG organism pathway
Organism: Girardinichthys multiradiatus (darkedged splitfin) (Eukaryotes > Animals > Fishes > other Teleostei)
Genes are placed on KEGG's reference pathway by orthology. The organism may not use every step.

## Genes
  124862415: heat shock 70 kDa protein 1 [K03283]
  124862599: heat shock 70 kDa protein 1 [K03283]
  124862837: heat shock 70 kDa protein 1-like [K03283]
  124863906: heat shock 70 kDa protein 1 [K03283]
  124864112: heat shock 70 kDa protein 1 [K03283]
  124864317: heat shock 70 kDa protein 1-like [K03283]
  124864443: heat shock 70 kDa protein 1-like [K03283]
  hspa1b (124864516): LOW QUALITY PROTEIN: heat shock 70 kDa protein-like [K03283]
  hsc70 (124864584): heat shock cognate 71 kDa protein [K03283]
  hspa8 (124876141): LOW QUALITY PROTEIN: heat shock cognate 71 kDa protein [K03283]
  hspa8b (124884258): heat shock protein family A (Hsp70) member 8b [K03283]
  snw1 (124881576): SNW domain-containing protein 1 [K06063]
  ppie (124885008): peptidyl-prolyl cis-trans isomerase E isoform X1 [K09564; EC 5.2.1.8]
  ppih (124871368): peptidyl-prolyl cis-trans isomerase H [K09567; EC 5.2.1.8]
  prpf19 (124859806): pre-mRNA-processing factor 19 [K10599; EC 2.3.2.27]
  snrpb (124856610): small nuclear ribonucleoprotein-associated proteins B and B' [K11086]
  snrpd1 (124878983): small nuclear ribonucleoprotein Sm D1 [K11087]
  snrpd3l (124872766): small nuclear ribonucleoprotein D3 polypeptide, like [K11088]
  snrpa (124884270): U1 small nuclear ribonucleoprotein A [K11091]
  snrpa1 (124866667): U2 small nuclear ribonucleoprotein A' [K11092]
  124862853: U1 small nuclear ribonucleoprotein 70 kDa-like [K11093]
  124864548: U1 small nuclear ribonucleoprotein 70 kDa-like [K11093]
  snrpb2 (124867777): U2 small nuclear ribonucleoprotein B'' [K11094]
  snrpc (124856231): U1 small nuclear ribonucleoprotein C isoform X1 [K11095]
  snrpd2 (124883642): small nuclear ribonucleoprotein Sm D2 [K11096]
  snrpe (124856094): small nuclear ribonucleoprotein E [K11097]
  snrpf (124882894): small nuclear ribonucleoprotein F [K11098]
  snrpg (124880829): small nuclear ribonucleoprotein G [K11099]
  sart1 (124869116): U4\/U6.U5 tri-snRNP-associated protein 1 [K11984]
  lsm2 (124873384): smx5 [K12621]
  lsm3 (124856211): snRNA-associated Sm-like protein LSm3 [K12622]
  lsm4 (124873698): U6 snRNA-associated Sm-like protein LSm4 [K12623]
  lsm5 (124858285): U6 snRNA-associated Sm-like protein LSm5 [K12624]
  lsm6 (124867827): U6 snRNA-associated Sm-like protein LSm6 [K12625]
  lsm7 (124873463): U6 snRNA-associated Sm-like protein LSm7 isoform X1 [K12626]
  lsm8 (124882733): LSM8 homolog, U6 small nuclear RNA associated [K12627]
  124872708: U4\/U6 small nuclear ribonucleoprotein Prp4-like isoform X1 [K12662]
  ppil1 (124857056): peptidyl-prolyl cis-trans isomerase-like 1 [K12733; EC 5.2.1.8]
  124867703: heterogeneous nuclear ribonucleoprotein A1-like [K12741]
  hnrnpa3 (124871038): heterogeneous nuclear ribonucleoprotein A3 isoform X1 [K12741]
  ddx46 (124876611): probable ATP-dependent RNA helicase DDX46 [K12811; EC 5.6.2.7]
  dhx16 (124865519): pre-mRNA-splicing factor ATP-dependent RNA helicase DHX16 [K12813; EC 5.6.2.6]
  dhx38 (124867360): pre-mRNA-splicing factor ATP-dependent RNA helicase PRP16 [K12815; EC 5.6.2.6]
  cdc40 (124881619): pre-mRNA-processing factor 17 [K12816]
  prpf18 (124877448): pre-mRNA-splicing factor 18 isoform X1 [K12817]
  dhx8 (124875425): LOW QUALITY PROTEIN: ATP-dependent RNA helicase DHX8 [K12818; EC 5.6.2.6]
  slu7 (124860689): pre-mRNA-splicing factor SLU7 isoform X1 [K12819]
  124868466: ATP-dependent RNA helicase DHX15 [K12820; EC 5.6.2.6]
  dhx15 (124880311): LOW QUALITY PROTEIN: pre-mRNA-splicing factor ATP-dependent RNA helicase DHX15 [K12820; EC 5.6.2.6]
  prpf40a (124871735): pre-mRNA-processing factor 40 homolog A isoform X1 [K12821]
  rbm25a (124855351): RNA-binding protein 25 [K12822]
  rbm25b (124881542): RNA-binding protein 25b [K12822]
  124863252: probable ATP-dependent RNA helicase DDX5 isoform X1 [K12823; EC 5.6.2.7]
  124864700: probable ATP-dependent RNA helicase DDX5 isoform X1 [K12823; EC 5.6.2.7]
  124868127: probable ATP-dependent RNA helicase DDX5 [K12823; EC 5.6.2.7]
  tcerg1b (124876795): transcription elongation regulator 1 isoform X1 [K12824]
  sf3a1 (124878057): splicing factor 3A subunit 1 isoform X1 [K12825]
  sf3a2 (124870695): splicing factor 3A subunit 2 [K12826]
  sf3a3 (124879271): splicing factor 3A subunit 3 [K12827]
  sf3b1 (124871264): splicing factor 3B subunit 1 isoform X1 [K12828]
  sf3b2 (124881349): splicing factor 3B subunit 2 [K12829]
  sf3b3 (124856580): splicing factor 3B subunit 3 [K12830]
  sf3b4 (124878889): splicing factor 3B subunit 4 [K12831]
  sf3b5 (124859297): splicing factor 3B subunit 5 [K12832]
  124881896: splicing factor 3B subunit 6-like isoform X1 [K12833]
  124882167: splicing factor 3B subunit 6 [K12833]
  124882218: splicing factor 3B subunit 6-like isoform X1 [K12833]
  124882222: splicing factor 3B subunit 6-like isoform X1 [K12833]
  phf5a (124875330): PHD finger-like domain-containing protein 5A [K12834]
  124862804: ATP-dependent RNA helicase DDX42-like [K12835; EC 5.6.2.7]
  124864289: ATP-dependent RNA helicase DDX42-like [K12835; EC 5.6.2.7]
  124861301: splicing factor U2AF 35 kDa subunit-like [K12836]
  u2af1 (124870938): splicing factor U2AF 35 kDa subunit [K12836]
  124862237: splicing factor U2AF 65 kDa subunit-like [K12837]
  124863760: splicing factor U2AF 65 kDa subunit-like [K12837]
  u2af2a (124866052): U2 small nuclear RNA auxiliary factor 2a isoform X1 [K12837]
  124857844: poly(U)-binding-splicing factor PUF60-like isoform X1 [K12838]
  puf60a (124869501): poly(U)-binding-splicing factor PUF60a [K12838]
  smndc1 (124858628): survival of motor neuron-related-splicing factor 30 [K12839]
  rbm17 (124882952): splicing factor 45 isoform X1 [K12840]
  cherp (124874391): calcium homeostasis endoplasmic reticulum protein isoform X1 [K12841]
  124857945: U2 snRNP-associated SURP motif-containing protein isoform X1 [K12842]
  zgc:163098 (124876169): U2 snRNP-associated SURP motif-containing protein [K12842]
  prpf3 (124865792): U4\/U6 small nuclear ribonucleoprotein Prp3 isoform X1 [K12843]
  prpf31 (124865364): U4\/U6 small nuclear ribonucleoprotein Prp31 [K12844]
  124875256: NHP2-like protein 1 [K12845]
  snrnp27 (124878618): U4\/U6.U5 small nuclear ribonucleoprotein 27 kDa protein [K12846]
  usp39 (124877826): U4\/U6.U5 tri-snRNP-associated protein 2 isoform X1 [K12847]
  zmat2 (124876002): zinc finger matrin-type protein 2 isoform X1 [K12848]
  prpf38a (124873788): pre-mRNA-splicing factor 38A isoform X1 [K12849]
  prpf38b (124870554): pre-mRNA-splicing factor 38B [K12850]
  124863587: 116 kDa U5 small nuclear ribonucleoprotein component [K12852]
  124863808: 116 kDa U5 small nuclear ribonucleoprotein component-like [K12852]
  snrnp200 (124877539): U5 small nuclear ribonucleoprotein 200 kDa helicase [K12854; EC 5.6.2.6]
  prpf6 (124875172): pre-mRNA-processing factor 6 [K12855]
  prpf8 (124884225): pre-mRNA-processing-splicing factor 8 [K12856]
  snrnp40 (124879090): U5 small nuclear ribonucleoprotein 40 kDa protein [K12857]
  ddx23 (124875944): probable ATP-dependent RNA helicase DDX23 isoform X1 [K12858; EC 5.6.2.7]
  txnl4a (124879470): thioredoxin-like protein 4A [K12859]
  cdc5l (124858935): cell division cycle 5-like protein [K12860]
  bcas2 (124871947): pre-mRNA-splicing factor SPF27 [K12861]
  plrg1 (124867863): pleiotropic regulator 1 [K12862]
  cwc15 (124876193): protein CWC15 homolog [K12863]
  ctnnbl1 (124866855): beta-catenin-like protein 1 [K12864]
  pqbp1 (124867609): polyglutamine-binding protein 1 [K12865]
  124862235: WW domain-binding protein 11-like [K12866]
  124863903: WW domain-binding protein 11-like [K12866]
  124862881: pre-mRNA-splicing factor SYF1-like [K12867]
  124864435: pre-mRNA-splicing factor SYF1-like [K12867]
  syf2 (124884877): pre-mRNA-splicing factor syf2 [K12868]
  crnkl1 (124881920): crooked neck-like protein 1 [K12869]
  isy1 (124857293): pre-mRNA-splicing factor ISY1 homolog [K12870]
  ccdc12 (124865589): coiled-coil domain-containing protein 12 [K12871]
  rbm22 (124860802): pre-mRNA-splicing factor RBM22 [K12872]
  124863316: protein BUD31 homolog [K12873]
  124864612: protein BUD31 homolog [K12873]
  aqr (124856025): RNA helicase aquarius [K12874]
  acin1a (124869993): apoptotic chromatin condensation inducer in the nucleus [K12875]
  acin1b (124881214): apoptotic chromatin condensation inducer 1b [K12875]
  rbm8a (124863802): RNA-binding protein 8A isoform X1 [K12876]
  magoh (124874231): protein mago nashi homolog [K12877]
  thoc1 (124870109): THO complex subunit 1 isoform X1 [K12878]
  thoc2 (124875965): THO complex subunit 2 isoform X1 [K12879]
  thoc3 (124860363): THO complex subunit 3 [K12880]
  124862982: LOW QUALITY PROTEIN: THO complex subunit 4-like [K12881]
  124864837: THO complex subunit 4-like [K12881]
  124868718: aly\/REF export factor 2-like [K12881]
  ncbp1 (124860530): nuclear cap-binding protein subunit 1 [K12882]
  ncbp2 (124874554): nuclear cap-binding protein subunit 2 isoform X1 [K12883]
  hnrnpca (124870251): heterogeneous nuclear ribonucleoproteins C1\/C2 isoform X1 [K12884]
  hnrnpcb (124881127): heterogeneous nuclear ribonucleoproteins C1\/C2 isoform X1 [K12884]
  rbmx (124860786): RNA-binding motif protein, X chromosome isoform X1 [K12885]
  hnrpkl (124872424): heterogeneous nuclear ribonucleoprotein K, like isoform X1 [K12886]
  hnrnpk (124877396): heterogeneous nuclear ribonucleoprotein K isoform X1 [K12886]
  hnrnpm (124874108): heterogeneous nuclear ribonucleoprotein M isoform X1 [K12887]
  hnrnpub (124882399): heterogeneous nuclear ribonucleoprotein Ub isoform X1 [K12888]
  srsf1b (124876596): serine\/arginine-rich splicing factor 1B [K12890]
  srsf1a (124883842): serine\/arginine-rich splicing factor 1A [K12890]
  srsf2a (124874776): serine and arginine rich splicing factor 2a [K12891]
  srsf3a (124857397): serine\/arginine-rich splicing factor 3a [K12892]
  srsf3b (124857413): serine\/arginine-rich splicing factor 3b [K12892]
  124855382: serine\/arginine-rich splicing factor 5-like [K12893]
  124855384: serine\/arginine-rich splicing factor 5-like [K12893]
  124868222: serine\/arginine-rich splicing factor 6-like [K12893]
  srsf4 (124875735): serine\/arginine-rich splicing factor 4 isoform X1 [K12893]
  srsf5b (124881957): serine and arginine rich splicing factor 5b [K12893]
  124868145: serine\/arginine-rich splicing factor 7-like [K12896]
  srsf7a (124883815): serine and arginine rich splicing factor 7a isoform X1 [K12896]
  124855482: transformer-2 protein homolog beta-like isoform X1 [K12897]
  tra2b (124871662): transformer-2 protein homolog beta isoform X1 [K12897]
  124879814: serine\/arginine-rich splicing factor 10-like isoform X1 [K12900]
  eif4a3 (124868976): eukaryotic initiation factor 4A-III [K13025; EC 5.6.2.7]
  sf1 (124880287): splicing factor 1 [K13095]
  taf15 (124884406): TATA-binding protein-associated factor 2N isoform X1 [K13098]
  gpkow (124867594): G-patch domain and KOW motifs-containing protein [K13101]
  bud13 (124876227): BUD13 homolog isoform X1 [K13106]
  rbmx2 (124876172): RNA-binding motif protein, X-linked 2 isoform X1 [K13107]
  snip1 (124865825): smad nuclear-interacting protein 1 [K13108]
  thoc5 (124878345): THO complex subunit 5 homolog [K13174]
  124862169: THO complex subunit 6 homolog [K13175]
  124864987: THO complex subunit 6 homolog [K13175]
  thoc7 (124856869): THO complex subunit 7 homolog [K13176]
  124861973: U1 spliceosomal RNA [K14276]
  124861975: U1 spliceosomal RNA [K14276]
  124861976: U1 spliceosomal RNA [K14276]
  124861977: U1 spliceosomal RNA [K14276]
  124861978: U1 spliceosomal RNA [K14276]
  124861979: U1 spliceosomal RNA [K14276]
  124861980: U1 spliceosomal RNA [K14276]
  124861981: U1 spliceosomal RNA [K14276]
  124861982: U1 spliceosomal RNA [K14276]
  124861983: U1 spliceosomal RNA [K14276]
  124861984: U1 spliceosomal RNA [K14276]
  124861990: U1 spliceosomal RNA [K14276]
  124861991: U1 spliceosomal RNA [K14276]
  124861992: U1 spliceosomal RNA [K14276]
  124861993: U1 spliceosomal RNA [K14276]
  124861994: U1 spliceosomal RNA [K14276]
  124861995: U1 spliceosomal RNA [K14276]
  124861997: U1 spliceosomal RNA [K14276]
  124861998: U1 spliceosomal RNA [K14276]
  124861999: U1 spliceosomal RNA [K14276]
  124862000: U1 spliceosomal RNA [K14276]
  124862001: U1 spliceosomal RNA [K14276]
  124862002: U1 spliceosomal RNA [K14276]
  124862003: U1 spliceosomal RNA [K14276]
  124862004: U1 spliceosomal RNA [K14276]
  124862005: U1 spliceosomal RNA [K14276]
  124862006: U1 spliceosomal RNA [K14276]
  124862008: U1 spliceosomal RNA [K14276]
  124862009: U1 spliceosomal RNA [K14276]
  124862010: U1 spliceosomal RNA [K14276]
  124862011: U1 spliceosomal RNA [K14276]
  124862012: U1 spliceosomal RNA [K14276]
  124862013: U1 spliceosomal RNA [K14276]
  124862014: U1 spliceosomal RNA [K14276]
  124862015: U1 spliceosomal RNA [K14276]
  124862016: U1 spliceosomal RNA [K14276]
  124862017: U1 spliceosomal RNA [K14276]
  124862019: U1 spliceosomal RNA [K14276]
  124862020: U1 spliceosomal RNA [K14276]
  124862021: U1 spliceosomal RNA [K14276]
  124862022: U1 spliceosomal RNA [K14276]
  124862023: U1 spliceosomal RNA [K14276]
  124862024: U1 spliceosomal RNA [K14276]
  124862025: U1 spliceosomal RNA [K14276]
  124862026: U1 spliceosomal RNA [K14276]
  124862027: U1 spliceosomal RNA [K14276]
  124862028: U1 spliceosomal RNA [K14276]
  124862030: U1 spliceosomal RNA [K14276]
  124862031: U1 spliceosomal RNA [K14276]
  124862032: U1 spliceosomal RNA [K14276]
  124862033: U1 spliceosomal RNA [K14276]
  124862034: U1 spliceosomal RNA [K14276]
  124862035: U1 spliceosomal RNA [K14276]
  124862036: U1 spliceosomal RNA [K14276]
  124862037: U1 spliceosomal RNA [K14276]
  124862038: U1 spliceosomal RNA [K14276]
  124862039: U1 spliceosomal RNA [K14276]
  124862041: U1 spliceosomal RNA [K14276]
  124862042: U1 spliceosomal RNA [K14276]
  124867652: U1 spliceosomal RNA [K14276]
  124867661: U1 spliceosomal RNA [K14276]
  124867662: U1 spliceosomal RNA [K14276]
  124875798: U1 spliceosomal RNA [K14276]
  124884780: U1 spliceosomal RNA [K14276]
  124884781: U1 spliceosomal RNA [K14276]
  124884792: U1 spliceosomal RNA [K14276]
  124884803: U1 spliceosomal RNA [K14276]
  124884812: U1 spliceosomal RNA [K14276]
  124884813: U1 spliceosomal RNA [K14276]
  124867663: U2 spliceosomal RNA [K14277]
  124869227: U2 spliceosomal RNA [K14277]
  124869238: U2 spliceosomal RNA [K14277]
  124884782: U2 spliceosomal RNA [K14277]
  124884783: U2 spliceosomal RNA [K14277]
  124884784: U2 spliceosomal RNA [K14277]
  124884786: U2 spliceosomal RNA [K14277]
  124884787: U2 spliceosomal RNA [K14277]
  124884788: U2 spliceosomal RNA [K14277]
  124884789: U2 spliceosomal RNA [K14277]
  124884790: U2 spliceosomal RNA [K14277]
  124884793: U2 spliceosomal RNA [K14277]
  124884794: U2 spliceosomal RNA [K14277]
  124884795: U2 spliceosomal RNA [K14277]
  124884800: U2 spliceosomal RNA [K14277]
  124861594: U4 spliceosomal RNA [K14278]
  124861598: U4 spliceosomal RNA [K14278]
  124861605: U4 spliceosomal RNA [K14278]
  124861611: U4 spliceosomal RNA [K14278]
  124861616: U4 spliceosomal RNA [K14278]
  124861620: U4 spliceosomal RNA [K14278]
  124861625: U4 spliceosomal RNA [K14278]
  124861630: U4 spliceosomal RNA [K14278]
  124861635: U4 spliceosomal RNA [K14278]
  124861638: U4 spliceosomal RNA [K14278]
  124861646: U4 spliceosomal RNA [K14278]
  124861653: U4 spliceosomal RNA [K14278]
  124861659: U4 spliceosomal RNA [K14278]
  124861663: U4 spliceosomal RNA [K14278]
  124861668: U4 spliceosomal RNA [K14278]
  124875788: U5 spliceosomal RNA [K14279]
  124875790: U5 spliceosomal RNA [K14279]
  124875801: U5 spliceosomal RNA [K14279]
  124875805: U5 spliceosomal RNA [K14279]
  124875806: U5 spliceosomal RNA [K14279]
  124877278: U5 spliceosomal RNA [K14279]
  124877284: U5 spliceosomal RNA [K14279]
  124861021: U6 spliceosomal RNA [K14280]
  124861022: U6 spliceosomal RNA [K14280]
  124869230: U6 spliceosomal RNA [K14280]
  124869231: U6 spliceosomal RNA [K14280]
  124869232: U6 spliceosomal RNA [K14280]
  124864364: protein CASC3-like [K14323]
  rp9 (124878795): retinitis pigmentosa 9 protein [K19604]
  srsf9 (124872701): serine\/arginine-rich splicing factor 9 [K21123]
  cwc25 (124868602): pre-mRNA-splicing factor CWC25 homolog [K28450]
  yju2 (124855479): splicing factor YJU2 [K28527]

Name of this pathway: Spliceosome - Girardinichthys multiradiatus (darkedged splitfin)
KEGG pathway gmu03040
Class: Genetic Information Processing > Transcription
